Protoporphyrin-IX biosynthesis in Borborobacter arsenicus

Class: Porphyrin-containing compound metabolism. Proteins placed by automatic annotation (unreviewed entries).

Sub-pathway: 5-aminolevulinate from glycine
Step 1 of 1: 5-aminolevulinate synthase (EC 2.3.1.37). Genes: hemA (EET67_04490, A0A432V9S1)
  succinyl-CoA + glycine + H(+) = 5-aminolevulinate + CO2 + CoA [RHEA:12921]

Sub-pathway: coproporphyrinogen-III from 5-aminolevulinate
Step 1 of 4: porphobilinogen synthase (EC 4.2.1.24). Genes: hemB (EET67_06055, A0A432V982)
  2 5-aminolevulinate = porphobilinogen + 2 H2O + H(+) [RHEA:24064]
Step 2 of 4: hydroxymethylbilane synthase (EC 2.5.1.61). Genes: hemC (EET67_07070, A0A432V8A5)
  4 porphobilinogen + H2O = hydroxymethylbilane + 4 NH4(+) [RHEA:13185]
Step 3 of 4: uroporphyrinogen-III synthase (EC 4.2.1.75). Genes: EET67_07065 (A0A432V8J7)
  hydroxymethylbilane = uroporphyrinogen III + H2O [RHEA:18965]
Step 4 of 4: uroporphyrinogen decarboxylase (EC 4.1.1.37). Genes: hemE (EET67_08170, A0A432V8X2)
  uroporphyrinogen III + 4 H(+) = coproporphyrinogen III + 4 CO2 [RHEA:19865]

Sub-pathway: protoporphyrinogen-IX from coproporphyrinogen-III (AdoMet route)
Step 1 of 1: coproporphyrinogen dehydrogenase (EC 1.3.98.3). Genes: hemN (EET67_25330, A0A432UYR7)
  coproporphyrinogen III + 2 S-adenosyl-L-methionine = protoporphyrinogen IX + 2 5'-deoxyadenosine + 2 L-methionine + 2 CO2 [RHEA:15425]

Sub-pathway: protoporphyrinogen-IX from coproporphyrinogen-III (O2 route)
Step 1 of 1: coproporphyrinogen oxidase (EC 1.3.3.3). Genes: hemF (EET67_20490, A0A432V1I2)
  coproporphyrinogen III + O2 + 2 H(+) = protoporphyrinogen IX + 2 CO2 + 2 H2O [RHEA:18257]

Sub-pathway: protoporphyrin-IX from protoporphyrinogen-IX
Step 1 of 1. Genes: hemJ (EET67_08175, A0A432V8T2)
  protoporphyrinogen IX + 3 A = protoporphyrin IX + 3 AH2 [RHEA:62000]
